Organism: Edwardsiella tarda FL6-60. Proteins placed by automatic annotation (unreviewed entries).

Sub-pathway: putrescine from agmatine
Step 1 of 1: agmatinase (EC 3.5.3.11). Genes: speB (ETAF_2691, A0A0H3DW81)
  agmatine + H2O = urea + putrescine [RHEA:13929]

Pathway: putrescine biosynthesis via agmatine pathway (amine and polyamine biosynthesis) in Edwardsiella tarda FL6-60.
